Tryptophan metabolism in unclassified Clostridiales 5 (metagenomic species pangenome msp_0453)
Subsystem of Gut microbiome atlas model msp_0453, a genome-scale metabolic model of unclassified Clostridiales 5 (metagenomic species pangenome msp_0453). It holds 5 reactions.
The model file names no subsystems; reactions are grouped by the subsystem or pathway that their identifiers have in BiGG, VMH, KEGG or MetaCyc, so a group may be only a fragment of its pathway.

reaction | equation | compartment | EC | gene rule | PMID
N-Formylanthranilate amidohydrolase | H2O + Formylanthranilate <=> Formate + H+ + Anthranilate | cytosol | 3.5.1.9 | - | -
N-Formyl-L-kynurenine amidohydrolase | H2O + N-Formylkynurenine <=> Formate + H+ + L-Kynurenine | cytosol | 3.5.1.9 | - | -
Aryl-formylamine amidohydrolase | H2O + 5-Hydroxy-N-formylkynurenine <=> Formate + H+ + 5-Hydroxykynurenine | cytosol | 3.5.1.9 | - | -
3-Indoleacetonitrile aminohydrolase | 2 H2O + 3-Indoleacetonitrile <=> NH3 + Indoleacetate | cytosol | 3.5.5.1 | - | -
Indole-3-acetamide amidohydrolase | H2O + Indole-3-acetamide => NH3 + Indoleacetate | cytosol | 3.5.1.4 | - | -